L-phenylalanine biosynthesis in Micrococcus terreus

Class: Amino-acid biosynthesis. Proteins placed by automatic annotation (unreviewed entries).

Sub-pathway: phenylpyruvate from prephenate
Step 1 of 1: prephenate dehydratase (EC 4.2.1.51). Genes: pheA (SAMN04487966_110110, A0A1I7MQZ0)
  prephenate + H(+) = 3-phenylpyruvate + CO2 + H2O [RHEA:21648]
